Pentose phosphate pathway in Robiginitalea biformata HTCC2501
Subsystem of EMBL GEMs Robiginitalea biformata HTCC2501, a genome-scale metabolic model of Robiginitalea biformata HTCC2501. It holds 12 reactions and 11 genes.
The model file names no subsystems; reactions are grouped by the subsystem or pathway that their identifiers have in BiGG, VMH, KEGG or MetaCyc, so a group may be only a fragment of its pathway.

1. 2-dehydro-3-deoxy-phosphogluconate aldolase (EDA), EC 4.1.2.55
   2-Dehydro-3-deoxy-D-gluconate 6-phosphate => Glyceraldehyde 3-phosphate + Pyruvate  (cytosol)
   Genes: WP_041327183.1

2. Transaldolase (TALA), EC 2.2.1.2
   Glyceraldehyde 3-phosphate + Sedoheptulose 7-phosphate <=> D-Erythrose 4-phosphate + D-Fructose 6-phosphate  (cytosol)
   Genes: WP_015755128.1

3. Sedoheptulose 1,7-bisphosphate D-glyceraldehyde-3-phosphate-lyase (FBA3), EC 4.1.2.13
   Sedoheptulose 1,7-bisphosphate <=> Dihydroxyacetone phosphate + D-Erythrose 4-phosphate  (cytosol)
   Genes: WP_015755736.1

4. Transketolase (TKT2), EC 2.2.1.1
   D-Erythrose 4-phosphate + D-Xylulose 5-phosphate <=> D-Fructose 6-phosphate + Glyceraldehyde 3-phosphate  (cytosol)
   Genes: WP_015754438.1 and WP_015754439.1

5. Transketolase (TKT1), EC 2.2.1.1
   Alpha-D-Ribose 5-phosphate + D-Xylulose 5-phosphate <=> Glyceraldehyde 3-phosphate + Sedoheptulose 7-phosphate  (cytosol)
   Genes: WP_015754438.1 and WP_015754439.1

6. Beta-D-Glucose-6-phosphate NADP+ 1-oxoreductase (G6PBDH), EC 1.1.1.49
   NADP+ + Beta D glucose 6 phosphate => 6-phospho-D-glucono-1,5-lactone + H+ + NADPH  (cytosol)
   Genes: WP_015755246.1

7. Glucose 6-phosphate dehydrogenase (G6PDH2r), EC 1.1.1.49
   D-Glucose 6-phosphate + NADP+ <=> 6-phospho-D-glucono-1,5-lactone + H+ + NADPH  (cytosol)
   Genes: WP_015755246.1

8. 6-phosphogluconolactonase (PGL), EC 3.1.1.31
   6-phospho-D-glucono-1,5-lactone + H2O => 6-Phospho-D-gluconate + H+  (cytosol)
   Genes: WP_015755245.1

9. Phosphogluconate dehydrogenase (GND), EC 1.1.1.44
   6-Phospho-D-gluconate + NADP+ => CO2 + NADPH + D-Ribulose 5-phosphate  (cytosol)
   Genes: WP_015755247.1

10. Ribulose 5-phosphate 3-epimerase (RPE), EC 5.1.3.1
   D-Ribulose 5-phosphate <=> D-Xylulose 5-phosphate  (cytosol)
   Genes: WP_015755742.1

11. Ribose-5-phosphate isomerase (RPI), EC 5.3.1.6
   Alpha-D-Ribose 5-phosphate <=> D-Ribulose 5-phosphate  (cytosol)
   Genes: WP_015753367.1 or WP_041327546.1

12. Sedoheptulose-bisphosphatase (SBP), EC 3.1.3.37
   H2O + Sedoheptulose 1,7-bisphosphate => Phosphate + Sedoheptulose 7-phosphate  (cytosol)

Genes: WP_041327183.1, WP_015755736.1, WP_015755246.1, WP_015755247.1, WP_015755245.1, WP_015755742.1, WP_015753367.1, WP_041327546.1, WP_015755128.1, WP_015754438.1, WP_015754439.1